UMP biosynthesis via de novo pathway in Fusobacterium hominis

Class: Pyrimidine metabolism. Proteins placed by automatic annotation (unreviewed entries).

Sub-pathway: (S)-dihydroorotate from bicarbonate
Step 1 of 3: carbamoyl-phosphate synthase (glutamine-hydrolyzing) (EC 6.3.5.5); glutaminase (EC 3.5.1.2). Genes: carA (H9Q81_04225, A0A7G9GZ06)
  hydrogencarbonate + L-glutamine + 2 ATP + H2O = carbamoyl phosphate + L-glutamate + 2 ADP + phosphate + 2 H(+) [RHEA:18633]
  L-glutamine + H2O = L-glutamate + NH4(+) [RHEA:15889]
Step 1 of 3: carbamoyl-phosphate synthase (glutamine-hydrolyzing) (EC 6.3.5.5); carbamoyl-phosphate synthase (ammonia) (EC 6.3.4.16). Genes: carB (H9Q81_04220, A0A7G9GZ05)
  hydrogencarbonate + L-glutamine + 2 ATP + H2O = carbamoyl phosphate + L-glutamate + 2 ADP + phosphate + 2 H(+) [RHEA:18633]
  hydrogencarbonate + NH4(+) + 2 ATP = carbamoyl phosphate + 2 ADP + phosphate + 2 H(+) [RHEA:18029]
Step 2 of 3: aspartate carbamoyltransferase (EC 2.1.3.2). Genes: pyrB (H9Q81_03470, A0A7G9GYM4)
  carbamoyl phosphate + L-aspartate = N-carbamoyl-L-aspartate + phosphate + H(+) [RHEA:20013]

Sub-pathway: UMP from orotate
Step 1 of 2: orotate phosphoribosyltransferase (EC 2.4.2.10). Genes: pyrE (H9Q81_03445, A0A7G9GYL9)
  orotidine 5'-phosphate + diphosphate = orotate + 5-phospho-alpha-D-ribose 1-diphosphate [RHEA:10380]
Step 2 of 2: orotidine-5'-phosphate decarboxylase (EC 4.1.1.23). Genes: pyrF (H9Q81_03455, A0A7G9GYM1)
  orotidine 5'-phosphate + H(+) = UMP + CO2 [RHEA:11596]

Not placed at a step:
Member. Genes: pyrD (H9Q81_03460, A0A7G9GYM2)
  (S)-dihydroorotate + A = orotate + AH2 [RHEA:18073]
Other members. Genes: pyrK (H9Q81_03465, A0A7G9GYM3)
